Phosphatidylethanolamine biosynthesis in Catharus fuscescens

Class: Phospholipid metabolism. Proteins placed by automatic annotation (unreviewed entries).

Other members. Genes: Pisd (CATFUS_R00150, A0A7L2CP85), Pcyt2 (CATFUS_R13446, A0A7L2DKU3)
